AGORA2 Pseudoxanthomonas mexicana CCH9 G4: Vitamin B2 metabolism
Organism: Pseudoxanthomonas mexicana CCH9 G4
11 reactions and 9 genes.
Reactions are grouped by the subsystem they have in other AGORA2 strains.

1. 3,4-Dihydroxy-2-butanone-4-phosphate synthase (DB4PS), EC 4.1.99.12
   D-ribulose 5-phosphate(2-) -> 3,4-dihydroxy-2-butanone 4-phosphate + Formate + proton  (cytoplasm)
   Genes: AX730_RS14725 and AX730_RS14725

2. riboflavin synthase (RBFSa), EC 2.5.1.9
   4-(1-D-Ribitylamino)-5-aminouracil + 3,4-dihydroxy-2-butanone 4-phosphate -> 6,7-Dimethyl-8-(1-D-ribityl)lumazine + 2 Water + hydrogenphosphate  (cytoplasm)
   Genes: AX730_RS14720

3. riboflavin synthase (RBFSb), EC 2.5.1.9
   2 6,7-Dimethyl-8-(1-D-ribityl)lumazine -> 4-(1-D-Ribitylamino)-5-aminouracil + Riboflavin  (cytoplasm)
   Genes: AX730_RS14730

4. Riboflavin Kinase (RBFK), EC 2.7.1.26
   ATP + Riboflavin -> ADP + FMN + proton  (cytoplasm)
   Genes: AX730_RS08955 and AX730_RS08955

5. FMN Adenylyltransferase (FMNAT), EC 2.7.7.2
   ATP + FMN + proton -> Flavin adenine dinucleotide oxidized + Diphosphate  (cytoplasm)
   Genes: AX730_RS08955 and AX730_RS08955

6. Ferroxidase (FERO), EC 1.16.3.1
   4 Fe2+ + 4 proton + O2 -> 4 Fe3+ + 2 Water  (cytoplasm)
   Genes: AX730_RS14265

7. GTP cyclohydrolase II (GTPCII), EC 3.5.4.25
   GTP + 3 Water -> 2,5-Diamino-6-hydroxy-4-(5-phosphoribosylamino)-pyrimidine + Formate + 2 proton + Diphosphate  (cytoplasm)
   Genes: AX730_RS14725

8. diaminohydroxyphosphoribosylaminopyrimidine deaminase (DHPPDA), EC 3.5.4.26
   2,5-Diamino-6-hydroxy-4-(5-phosphoribosylamino)-pyrimidine + Water + proton -> 5-Amino-6-(5-phosphoribosylamino)uracil + Ammonium  (cytoplasm)
   Genes: AX730_RS14740 and AX730_RS14740

9. 5-amino-6-(5-phosphoribosylamino)uracil reductase (APRAUR), EC 1.1.1.193
   5-Amino-6-(5-phosphoribosylamino)uracil + proton + Nicotinamide adenine dinucleotide phosphate - reduced -> 5-Amino-6-(5-phosphoribitylamino)uracil + Nicotinamide adenine dinucleotide phosphate  (cytoplasm)
   Genes: AX730_RS14740

10. GTP diphosphokinase (GTPDPK), EC 2.7.6.5
   ATP + GTP -> AMP + Guanosine 3-diphosphate 5-triphosphate + proton  (cytoplasm)
   Genes: AX730_RS09880 or AX730_RS14245

11. 5-Nucleotidase (dTMP) (NTD5_a), EC 3.1.3.35, 3.1.3.5, 3.1.3.89
   Water + NMN -> hydrogenphosphate + N-Ribosylnicotinamide  (cytoplasm)
   Genes: AX730_RS11080

Genes: AX730_RS14740, AX730_RS14725, AX730_RS14265, AX730_RS08955, AX730_RS09880, AX730_RS14245, AX730_RS11080, AX730_RS14720, AX730_RS14730